A KEGG organism pathway
Organism: Citrobacter youngae (Prokaryotes > Bacteria > Enterobacteria > Citrobacter)
Projected from a reference pathway through KEGG orthologs, so not all of it need apply to this organism.

[Genes]
  CD187_08915: undecaprenyl-phosphate glucose phosphotransferase [K03606; EC 2.7.8.31]
  wcaI (CD187_08900): colanic acid biosynthesis glycosyltransferase WcaI [K03208]
  wcaF (CD187_08880): colanic acid biosynthesis acetyltransferase WcaF [K03818; EC 2.3.1.-]
  CD187_08875: colanic acid biosynthesis glycosyltransferase WcaE [K13683; EC 2.4.-.-]
  wcaC (CD187_08865): colanic acid biosynthesis glycosyltransferase WcaC [K13684; EC 2.4.-.-]
  CD187_08860: colanic acid biosynthesis acetyltransferase WcaB [K03819; EC 2.3.1.-]
  CD187_08855: colanic acid biosynthesis glycosyltransferase WcaA [K25875]
  wcaL (CD187_08930): colanic acid biosynthesis glycosyltransferase WcaL [K16703; EC 2.4.-.-]
  wcaK (CD187_08925): colanic acid biosynthesis pyruvyl transferase WcaK [K16710]
  CD187_23810: undecaprenyl-phosphate alpha-N-acetylglucosaminyl 1-phosphate transferase [K02851; EC 2.7.8.33, 2.7.8.35]
  CD187_23755: lipopolysaccharide N-acetylmannosaminouronosyltransferase [K02852; EC 2.4.1.180]
  CD187_23765: 4-alpha-L-fucosyltransferase [K12582; EC 2.4.1.325]
  CD187_04525: poly-beta-1,6 N-acetyl-D-glucosamine synthase [K11936; EC 2.4.1.-]
  pgaD (CD187_04530): poly-beta-1,6-N-acetyl-D-glucosamine biosynthesis protein PgaD [K11937]
  CD187_00660: serine O-acetyltransferase [K00640; EC 2.3.1.30]

Name of this pathway: Exopolysaccharide biosynthesis - Citrobacter youngae
KEGG pathway cyo00543
Class: Metabolism > Glycan biosynthesis and metabolism
